Choline biosynthesis III

Organism: Marchantia polymorpha
Source: Plant Reactome R-MPO-1119276; GO: choline biosynthetic process (GO:0042425)

Inferred computationally, by protein orthology, from the curated rice pathway; names of forms and residue numbers follow that pathway's proteins.

Part of: Fatty acid and lipid metabolism

Steps in order:

Step 1. phosphoryl-choline+CTP->CDP-choline+diphosphate
Reaction: ChoP + CTP -> CDP-Cho + PPi
Location: cytosol
Enzyme or catalyst: Mp3g13190, choline-phosphate cytidylyltransferase activity (EC 2.7.7.15)
Where:
  ChoP = phosphocholine
  CDP-Cho = CDP-choline
Follows, from another pathway: Choline biosynthesis I
Followed by: step 2

Step 2. CDP-choline+1,2-diacylglycerol->phosphatidylcholine+CMP
Reaction: DAG + CDP-Cho -> PC + CMP
Location: cytosol
Enzyme or catalyst: Mp6g06630, diacylglycerol cholinephosphotransferase activity (EC 2.7.8.2)
Where:
  DAG = 1,2-diacyl-sn-glycerol
  PC = 1,2-diacyl-sn-glycero-3-phosphocholine
  CMP = cytidine 5'-monophosphate(2-)
Followed by: step 3

Step 3. phosphatidylcholine+H2O->choline+1,2-diacylglycerol-3-phosphate
Reaction: PC [cytosol] + H2O -> PA [cytosol] + Cho [cytosol]
Enzyme or catalyst: phospholipase D [cytosol], D-type glycerophospholipase activity (EC 3.1.4.4)
Where:
  PA = phosphatidate(2-)
  Cho = choline
  phospholipase D = any of Mp5g16720, Homologues of phospholipase D, Mp2g23410
  Homologues of phospholipase D = any of Mp1g07530, Mp3g10710, Mp2g18270, Mp1g19150, Mp2g17310

Genes (9): Mp1g07530, Mp1g19150, Mp2g17310, Mp2g18270, Mp2g23410, Mp3g10710, Mp3g13190, Mp5g16720, Mp6g06630